Organism: Oryza sativa ssp. japonica
Source: MapMan bin assignment (PLAZA 5.0)

Genes assigned to this bin (2):
- LOC4333925 (E3 SUMO-protein ligase SIZ2-like)
- LOC4337672 (E3 SUMO-protein ligase SIZ1-like)

MapMan bin: Protein homeostasis > ubiquitin-proteasome system > ubiquitin-fold protein conjugation > SUMO conjugation (sumoylation) > SUMO E3 ligase activities > E3 ligase (SIZ1)
Identifier: 19.2.2.2.4.1
Parent bin: Protein homeostasis > ubiquitin-proteasome system > ubiquitin-fold protein conjugation > SUMO conjugation (sumoylation) > SUMO E3 ligase activities
